Organism: Cristinia sonorae. Proteins placed by automatic annotation (unreviewed entries).

Other members. Genes: BXZ70DRAFT_343256 (A0A8K0UL00)

Pathway: protein lipoylation via exogenous pathway (protein modification) in Cristinia sonorae.
